Organism: Laodelphax striatellus. Proteins placed by automatic annotation (unreviewed entries).

Other members. Genes: LSTR_LSTR013409 (A0A482XE53)

Pathway: 3',5'-cyclic AMP degradation (purine metabolism) in Laodelphax striatellus.
